One subsystem of AGORA2 Eubacterium cellulosolvens 6, a genome-scale metabolic model of Eubacterium cellulosolvens 6, version 2.01: 20 reactions and 14 genes.

- dCMP + H2O + H+ -> dUMP + Ammonium in the cytosol. dCMP deaminase irreversible, encoded by g.2673.peg.128.
- dUMP + H2O -> Deoxyuridine + phosphate in the cytosol. 5-Nucleotidase (dUMP) (EC 3.1.3.5, 3.1.3.89), encoded by g.2673.peg.400 or g.2673.peg.1060.
- dCTP + 2 H2O -> dUMP + Ammonium + Diphosphate in the cytosol. dCTP aminohydrolase (dUMP-forming), encoded by g.2673.peg.135.
- 5,6-dihydrouracil + H2O -> N-carbamoyl-beta-alaninate + H+ in the cytosol. Dihydropyrimidinase (5, 6-Dihydrouracil) (EC 3.5.2.2), encoded by g.2673.peg.551.
- N-carbamoyl-beta-alaninate + H2O + 2 H+ -> beta-alanine + CO2 + Ammonium in the cytosol. B-Ureidopropionase (EC 3.5.1.6), encoded by g.2673.peg.127.
- 5,6-dihydrouracil + NADP+ -> H+ + NADPH + uracil in the cytosol. dihydrouracil dehydrogenase (NADP) irreversible, encoded by g.2673.peg.29.
- phosphate + Uridine <-> alpha-D-Ribose 1-phosphate + uracil in the cytosol. Pyrimidine-Nucleoside Phosphorylase (Uracil) (EC 2.4.2.2, 2.4.2.3), encoded by g.2673.peg.251.
- dUTP + H2O -> dUMP + H+ + Diphosphate in the cytosol. DUTP Diphosphatase (EC 3.6.1.-, 3.6.1.23, 3.6.1.9), encoded by g.2673.peg.577 or (g.2673.peg.2753 or g.2673.peg.505).
- dCMP + H2O -> Deoxycytidine + phosphate in the cytosol. 5-Nucleotidase (dCMP) (EC 3.1.3.5, 3.1.3.89), encoded by g.2673.peg.400.
- Deoxycytidine + H2O + H+ -> Deoxyuridine + Ammonium in the cytosol. Deoxycytidine Deaminase (EC 3.5.4.5), encoded by g.2673.peg.135 or g.2673.peg.2535.
- CMP + H2O -> Cytidine + phosphate in the cytosol. 5-Nucleotidase (CMP) (EC 3.1.3.5, 3.1.3.91), encoded by g.2673.peg.400.
- Cytidine + H2O + H+ -> Ammonium + Uridine in the cytosol. Cytidine Deaminase (EC 3.5.4.5), encoded by g.2673.peg.135 or g.2673.peg.2535.
- dTMP + H2O -> phosphate + Thymidine in the cytosol. 5-Nucleotidase (dTMP) (EC 3.1.3.35, 3.1.3.5, 3.1.3.89), encoded by g.2673.peg.400.
- H2O + P1,P4-Bis(5-uridyl) tetraphosphate; UppppU <-> 2 H+ + UMP + UTP in the cytosol. P1,P4-Bis(5-nucleosyl)-tetraphosphate nucleotidohydrolase (EC 3.6.1.17), encoded by g.2673.peg.1739.
- H2O + UMP -> phosphate + Uridine in the cytosol. 5-Nucleotidase (UMP) (EC 3.1.3.5), encoded by g.2673.peg.400.
- 5,6-dihydrouracil + NAD+ -> H+ + NADH + uracil in the cytosol. 5, 6-Dihydrouracil:NAD+ Oxidoreductase (EC 1.3.1.1), encoded by g.2673.peg.2683.
- 3-Ureidoisobutyrate + H2O + 2 H+ -> D-3-Amino-isobutanoate + CO2 + Ammonium in the cytosol. Beta-Ureidopropionase (D-3-Amino-Isobutanoate Forming), encoded by g.2673.peg.127.
- 5,6-dihydrothymine + H2O -> 3-Ureidoisobutyrate + H+ in the cytosol. Dihydropyrimidinase (Dihydrothymine) (EC 3.5.2.2), encoded by g.2673.peg.551.
- 5,6-dihydrothymine + NADP+ <-> H+ + NADPH + Thymine in the cytosol. Dihydrothymin Dehydrogenase (NADP) (EC 1.3.1.2), encoded by g.2673.peg.29.
- H+ + NADH + Thymine -> 5,6-dihydrothymine + NAD+ in the cytosol. 5, 6-Dihydrothymine:NAD+ Oxidoreductase (EC 1.3.1.1), encoded by g.2673.peg.2683.

Genes: g.2673.peg.127, g.2673.peg.135, g.2673.peg.2535, g.2673.peg.128, g.2673.peg.551, g.2673.peg.29, g.2673.peg.577, g.2673.peg.2753, g.2673.peg.505, g.2673.peg.400, g.2673.peg.1060, g.2673.peg.251, g.2673.peg.1739, g.2673.peg.2683

Subsystem: Pyrimidine catabolism